Acarbose and validamycin biosynthesis - Ectopseudomonas hydrolytica
KEGG pathway phf00525
Organism: Ectopseudomonas hydrolytica (Prokaryotes > Bacteria > other Gammaproteobacteria > Ectopseudomonas)
Genes are placed on KEGG's reference pathway by orthology. The organism may not use every step.
Only part of this genome's gene assignments is listed here.
Class: Metabolism > Biosynthesis of other secondary metabolites

[Reactions]
- D-Glucose 1-phosphate => dTDP-glucose. dTTP + D-Glucose 1-phosphate <=> Diphosphate + dTDP-glucose (R02328, EC 2.7.7.24). Catalysed by glucose-1-phosphate thymidylyltransferase: rfbA (NLY38_23675).
- dTDP-glucose => dTDP-4-oxo-6-deoxy-D-glucose. dTDP-glucose <=> dTDP-4-oxo-6-deoxy-D-glucose + H2O (R06513, EC 4.2.1.46). Catalysed by dTDP-glucose 4,6-dehydratase: rfbB (NLY38_23670).
